D-xylose degradation in Neohortaea acidophila

Class: Carbohydrate metabolism. Proteins placed by automatic annotation (unreviewed entries).

Other members. Genes: BDY17DRAFT_299391 (A0A6A6PQC3)
